Organism: Neorhizobium galegae bv. orientalis str. HAMBI 540. Proteins placed by automatic annotation (unreviewed entries).

Sub-pathway: FMN from riboflavin (ATP route)
Step 1 of 1: riboflavin kinase (EC 2.7.1.26); FAD synthase (EC 2.7.7.2). Genes: ribF (RG540_CH04270, A0A068SKI6)
  riboflavin + ATP = FMN + ADP + H(+) [RHEA:14357]
  FMN + ATP + H(+) = FAD + diphosphate [RHEA:17237]

Pathway: FMN biosynthesis (cofactor biosynthesis) in Neorhizobium galegae bv. orientalis str. HAMBI 540.
